A KEGG organism pathway
Organism: Roseomonas mucosa (Prokaryotes > Bacteria > Alphaproteobacteria > Roseomonas)
Genes are placed on KEGG's reference pathway by orthology. The organism may not use every step.
Only part of this genome's gene assignments is listed here.

[Interactions and regulation (reference wiring, genes placed by orthology)]
  Key: -> activation, -| inhibition, => induced expression, =| repressed expression, --- binding, -+- dissociation, ..> indirect effect, -/- lost interaction, ... state change.
  Sulfate/Thiosulfate is linked to the complex of FOB66_05740 [cysA] + cysW + cysT (relation type not given)
  Orthophosphate is linked to the complex of pstB + pstA + pstC + pstS (relation type not given)
  Nitrate/Nitrite/Cyanate is linked to the complex of FOB66_06510 [nrtC] + ntrB + FOB66_06520 [nrtA] (relation type not given)
  Orthophosphoric monoester is linked to the complex of phnC + phnE + phnD (relation type not given)
  Capsular polysaccharide is linked to FOB66_18520 [kpsT] (relation type not given)
  Lipopolysaccharide is linked to FOB66_19520 [wzt] (relation type not given)
  Alkanesulfonate is linked to FOB66_02445 [ssuB]/FOB66_04595 [ssuB]/FOB66_15595 [ssuB] (relation type not given)
  Octopine/Nopaline is linked to FOB66_21375 [occP] (relation type not given)
  Molybdate is linked to the complex of modB + modA (relation type not given)
  L-Amino acid is linked to FOB66_18835 [aapP] (relation type not given)
  Putrescine is linked to the complex of FOB66_13040 [potI] + FOB66_13050 [potG] (relation type not given)
  Lipopolysaccharide is linked to the complex of lptB + FOB66_02535 [lptG] (relation type not given)
  Heme is linked to the complex of ccmA + ccmB (relation type not given)
  Maltose/Maltodextrin is linked to ugpC (relation type not given)
  Betaine/Choline/L-Proline is linked to proV (relation type not given)
  Betaine/Choline/L-Proline is linked to FOB66_07580 [opuA] (relation type not given)
  Galactose oligosaccharide/Cyclomaltodextrin/Maltodextrin is linked to ugpC (relation type not given)
  L-Valine/L-Leucine/L-Isoleucine is linked to the complex of FOB66_04085 [livH]/FOB66_22665 [livH] + FOB66_04090 [livK] group (FOB66_04090 [livK], FOB66_06300 [livK], FOB66_18200 [livK], FOB66_20625 [livK], FOB66_21050 [livK]) (relation type not given)
  Mannitol/D-Sorbitol is linked to ugpC (relation type not given)
  D-Methionine is linked to FOB66_19470 [metI] (relation type not given)
  Urea is linked to the complex of urtE + urtD + urtC + urtB + urtA (relation type not given)
  alpha,alpha-Trehalose/Maltose is linked to ugpC (relation type not given)
  Glutathione is linked to the complex of FOB66_20775 [gsiA] + gsiC + gsiB (relation type not given)
  AI-2/D-Ribose/D-Xylose is linked to FOB66_20750 [rbsA] (relation type not given)
  sn-Glycerol 3-phosphate is linked to the complex of ugpC + ugpE + ugpA + ugpB (relation type not given)

[Genes]
  FOB66_04085: branched-chain amino acid ABC transporter permease [K01997]
  FOB66_22665: ABC transporter permease [K01997]
  FOB66_04090: ABC transporter substrate-binding protein [K01999]
  FOB66_06300: branched-chain amino acid ABC transporter substrate-binding protein [K01999]
  FOB66_18200: ABC transporter substrate-binding protein [K01999]
  FOB66_20625: ABC transporter substrate-binding protein [K01999]
  FOB66_21050: ABC transporter substrate-binding protein [K01999]
  proV (FOB66_17370): glycine betaine/L-proline ABC transporter ATP-binding protein ProV [K02000; EC 7.6.2.9]
  modB (FOB66_20085): molybdate transport system permease protein [K02018]
  modA (FOB66_20090): molybdate transport system substrate-binding protein [K02020]
  pstB (FOB66_16285): phosphate ABC transporter ATP-binding protein PstB [K02036; EC 7.3.2.1]
  pstC (FOB66_16275): phosphate transport system permease protein [K02037]
  pstA (FOB66_16280): phosphate transport system permease protein [K02038]
  pstS (FOB66_16270): phosphate ABC transporter substrate-binding protein PstS [K02040]
  phnC (FOB66_19850): phosphonate ABC transporter ATP-binding protein [K02041; EC 7.3.2.2]
  phnE (FOB66_19860): phosphonate transport system permease protein [K02042]
  phnE (FOB66_19865): phosphonate transport system permease protein [K02042]
  phnD (FOB66_19855): phosphonate transport system substrate-binding protein [K02044]
  FOB66_05740: ATP-binding cassette domain-containing protein [K02045; EC 7.3.2.3]
  cysT (FOB66_05730): sulfate/thiosulfate transport system permease protein [K02046]
  cysW (FOB66_05735): sulfate/thiosulfate transport system permease protein [K02047]
  FOB66_19470: ABC transporter permease [K02072]
  ccmA (FOB66_07760): heme ABC exporter ATP-binding protein CcmA [K02193; EC 7.6.2.5]
  ccmB (FOB66_07765): heme exporter protein B [K02194]
  ugpB (FOB66_10610): sn-glycerol 3-phosphate transport system substrate-binding protein [K05813]
  ugpA (FOB66_10605): sn-glycerol 3-phosphate transport system permease protein [K05814]
  ugpE (FOB66_10600): sn-glycerol 3-phosphate transport system permease protein [K05815]
  ugpC (FOB66_10595): sn-glycerol-3-phosphate ABC transporter ATP-binding protein UgpC [K05816; EC 7.6.2.10]
  FOB66_07580: ABC transporter ATP-binding protein [K05847; EC 7.6.2.9]
  lptB (FOB66_09195): LPS export ABC transporter ATP-binding protein [K06861; EC 7.5.2.5]
  FOB66_18520: ABC transporter ATP-binding protein [K09689; EC 7.6.2.12]
  FOB66_19520: ABC transporter ATP-binding protein [K09691; EC 7.5.2.14]
  FOB66_05170: cell division protein FtsX [K09811]
  FOB66_18835: amino acid ABC transporter ATP-binding protein [K09972; EC 7.4.2.1]
  FOB66_21375: ATP-binding cassette domain-containing protein [K10021; EC 7.4.2.1]
  ugpC (FOB66_05040): sn-glycerol-3-phosphate ABC transporter ATP-binding protein UgpC [K10111; EC 7.5.2.-]
  FOB66_20750: sugar ABC transporter ATP-binding protein [K10441; EC 7.5.2.7]
  FOB66_22040: sugar ABC transporter ATP-binding protein [K10548; EC 7.5.2.-]
  FOB66_13040: ABC transporter permease subunit [K11074]
  FOB66_13050: ABC transporter ATP-binding protein [K11076; EC 7.6.2.16]
  FOB66_16220: ABC transporter ATP-binding protein [K11085; EC 7.5.2.6]
  FOB66_02535: YjgP/YjgQ family permease [K11720]
  urtA (FOB66_16715): urea transport system substrate-binding protein [K11959]
  urtB (FOB66_16720): urea transport system permease protein [K11960]
  urtC (FOB66_16725): urea transport system permease protein [K11961]
  urtD (FOB66_16730): urea transport system ATP-binding protein [K11962]
  urtE (FOB66_16735): urea transport system ATP-binding protein [K11963]
  FOB66_09960: type I secretion system permease/ATPase [K12536]
  gsiB (FOB66_20780): glutathione transport system substrate-binding protein [K13889]
  gsiC (FOB66_20785): glutathione transport system permease protein [K13890]
  FOB66_20775: dipeptide ABC transporter ATP-binding protein [K13892]
  yejB (FOB66_18910): microcin C transport system permease protein [K13894]
  FOB66_02445: ABC transporter ATP-binding protein [K15555; EC 7.6.2.14]
  FOB66_04595: ABC transporter ATP-binding protein [K15555; EC 7.6.2.14]
  FOB66_15595: ABC transporter ATP-binding protein [K15555; EC 7.6.2.14]
  FOB66_06520: ABC transporter substrate-binding protein [K15576]
  ntrB (FOB66_06515): nitrate ABC transporter permease [K15577]
  FOB66_06510: ABC transporter ATP-binding protein [K15578; EC 7.3.2.4]
  FOB66_04850: ATP-binding cassette domain-containing protein [K16012]
  cydC (FOB66_11355): thiol reductant ABC exporter subunit CydC [K16012]
  cydD (FOB66_04855): ATP-binding cassette, subfamily C, bacterial CydD [K16013]
  cydD (FOB66_11360): ATP-binding cassette, subfamily C, bacterial CydD [K16013]

This pathway is ABC transporters - Roseomonas mucosa.
KEGG pathway rmuc02010
Class: Environmental Information Processing > Membrane transport
